Clusters of the STRING functional association network
Organism: Leisingera aquaemixtae

Mixed, incl. SnoaL-like domain, and Blockage of phagosome acidification: CUH99331.1, arsC_1, CUH99333.1, CUH99334.1, ramA_1
Mixed, incl. Degradation of aromatic compounds, and Galactose metabolism: dgoD_1, bigR_1, dgoD_2, CUH98809.1, CUH98810.1, pcaB, CUH98812.1, catD, CUH98814.1, CUH98816.1, slyD, pobA, CUH99361.1, CUI00485.1, CUI00508.1, pcaR_2, CUI01250.1, PcaC, pcaH, pcaG, kce_3, CUI01935.1
Degradation of aromatic compounds: pcaB, catD, pobA, CUH99361.1, CUI01250.1, PcaC, pcaH, pcaG, kce_3, CUI01935.1
Carboxymuconolactone decarboxylase-like, and Intramolecular lyase activity: pcaB, catD, CUH99361.1, PcaC, CUI01935.1
Mixed, incl. FKBP-type peptidyl-prolyl cis-trans isomerase, and S-(hydroxymethyl)glutathione dehydrogenase activity: bigR_1, CUH98809.1, CUH98810.1, CUH98812.1, CUH98814.1, CUH98816.1, slyD
Mixed, incl. Mismatched DNA binding, and UvrD-like helicase C-terminal domain: topA, polA, CUI00452.1, rapA, mutS, mutL
Mixed, incl. Tyrosine metabolism, and Bordetella uptake gene: CUH98824.1, catE, paiA, CUH99074.1, hpcH, mhpD, CUH99276.1, bphC, betB_2, hpcD, HpaR, CUH99385.1, puuC, CUH99387.1, CUH99388.1, CUH99389.1, kdgR, tpa_4, CUH99488.1, CUH99489.1, CUI00158.1, CUI00159.1, CUI00160.1, tctD, qseC, CUI00163.1, CUI01263.1, CUI01414.1, CUI01415.1, puuB_4
Mixed, incl. Tyrosine metabolism, and Xylene degradation: catE, hpcH, mhpD, CUH99276.1, bphC, betB_2, hpcD, HpaR, CUH99385.1, CUH99387.1, CUH99388.1, CUH99389.1, kdgR, tpa_4
Tyrosine metabolism, and Fumarylacetoacetase-like, C-terminal: hpcH, mhpD, CUH99276.1, betB_2, hpcD, HpaR
Mixed, incl. Bordetella uptake gene, and Protein of unknown function DUF1468: CUH99385.1, CUH99387.1, CUH99388.1, CUH99389.1, kdgR, tpa_4
Mostly uncharacterized, incl. Bordetella uptake gene, and Protein of unknown function DUF1468: CUH98824.1, paiA, CUH99074.1, CUH99488.1, CUH99489.1, CUI00158.1, CUI00159.1, CUI00160.1, tctD, qseC, CUI00163.1, CUI01263.1, CUI01414.1, CUI01415.1
Mixed, incl. Ectoine catabolic process, and Methyltransferase domain 25: CUH98824.1, CUH99488.1, CUH99489.1, CUI01263.1, CUI01414.1, CUI01415.1
Mixed, incl. Bordetella uptake gene, and Protein of unknown function DUF1468: CUI00158.1, CUI00159.1, CUI00160.1, tctD, qseC, CUI00163.1
Mostly uncharacterized, incl. RpiR-like, SIS domain, and RutC family, YoaB-like: yabJ_2, CUH99364.1, CUH99365.1, CUH99366.1, CUH99367.1, siaT_2, CUH99369.1, siaP_1, glnA_2, gbsA_2, mdh_2
Mixed, incl. RpiR-like, SIS domain, and Uncharacterised conserved protein UCP029730: CUH99365.1, CUH99366.1, CUH99367.1, siaT_2, siaP_1
Mixed, incl. Protein secretion, and Bacterial secretion system: podJ, CUH98421.1, oprF_1, pknH, stp, TagF, TssM, TssL, TssK, TagH, CUH98430.1, CUH98431.1, TssI, CUH98433.1, CUH98434.1, CUH98435.1, clpB_1, TssG, TssF, TssE, CUH98440.1, CUH98441.1, TssC, TssB, TssA, CUH98446.1, exbB_1, CUH98448.1, CUH98449.1, CUH98450.1, CUH98451.1, oprF_2, glpR_2, CUH99323.1, CUH99324.1, cmpR_6, phnW, phnA, gapN, CUI00611.1
Mixed, incl. Protein secretion, and Bacterial secretion system: podJ, CUH98421.1, oprF_1, pknH, stp, TagF, TssM, TssL, TssK, TagH, CUH98430.1, CUH98431.1, TssI, CUH98433.1, CUH98434.1, CUH98435.1, clpB_1, TssG, TssF, TssE, CUH98440.1, CUH98441.1, TssC, TssB, TssA, CUH98446.1, exbB_1, CUH98448.1, CUH98449.1, CUH98450.1, CUH98451.1, oprF_2
Protein secretion, and Bacterial secretion system: stp, TagF, TssM, TssL, TssK, TagH, CUH98430.1, CUH98431.1, TssI, CUH98433.1, clpB_1, TssG, TssF, TssE, CUH98440.1, CUH98441.1, TssC, TssB, TssA
Bacterial secretion system, and TssC1, N-terminal: stp, TagF, TssM, TssL, TssK, TagH, CUH98430.1, CUH98431.1, TssI, CUH98433.1
TssC1, N-terminal, and Bacterial secretion system: TssM, TssL, TssK, TssI, CUH98433.1
Mixed, incl. ClpA/B, conserved site 1, and Anti-sigma factor antagonist activity: clpB_1, TssG, TssF, TssE, CUH98440.1
Primosome, and DHH family: recJ, dnaG, priA, ssb, dnaA, dnaB
Mixed, incl. Peptidase C14, p20 domain, and Biopolymer transport protein ExbD/TolR: podJ, CUH98421.1, oprF_1, pknH, CUH98446.1, exbB_1, CUH98448.1, CUH98449.1, CUH98450.1, CUH98451.1, oprF_2
Biopolymer transport protein ExbD/TolR, and MotA/TolQ/ExbB proton channel family: CUH98446.1, exbB_1, CUH98448.1, CUH98449.1, CUH98450.1
Phosphonate and phosphinate metabolism, and PhoU domain: cmpR_6, phnW, phnA, gapN, CUI00611.1
Mixed, incl. ABC transporter, permease protein, BtuC-like, and Iron ion transport: CUH98023.1, irpA_1, CUH98025.1, bfr, irpA_2, CUH98028.1, HemP, CUH98030.1, fhuA, CUH98617.1, CUH98618.1, CUH98619.1, CUH98620.1, yqjH, yusV, yfhA, yfiZ, yfiY, CUH98883.1, fhuC, CUH99975.1, hmuT
Mixed, incl. Siderophore transport, and ABC transporter, permease protein, BtuC-like: fhuA, CUH98617.1, CUH98618.1, CUH98619.1, CUH98620.1, yqjH, yusV, yfhA, yfiZ, yfiY
ABC transporter, permease protein, BtuC-like, and Siderophore transport: yqjH, yusV, yfhA, yfiZ, yfiY
Imelysin, and Ferritin-like domain: CUH98023.1, irpA_1, CUH98025.1, bfr, irpA_2
Mostly uncharacterized, incl. Histone modification, and Response to bacterium: CUH98222.1, CUH98224.1, CUH98226.1, CUH99616.1, tag_1, CUH99618.1, CUH99687.1, ybhL, CUI00302.1, CUI00305.1, CUI00959.1, CUI01329.1, CUI01330.1
Mixed, incl. Response to bacterium, and Methyladenine glycosylase: CUH98222.1, CUH98224.1, CUH98226.1, CUH99616.1, tag_1, CUH99618.1
Mixed, incl. Fatty acid desaturase, and L-alanine catabolic process: CUI00639.1, CUI00640.1, des_1, CUI01082.1, des_2, CUI01106.1, CUI01107.1, dus_2, CUI01109.1, CUI01110.1, CUI01582.1, CUI01583.1, CUI01584.1, CUI01586.1
Fatty acid desaturase, and DNA repair Rad51/transcription factor NusA, alpha-helical: CUI00639.1, CUI00640.1, des_1, CUI01082.1, des_2
Mixed, incl. DUS-like, FMN-binding domain, and Sulfite exporter TauE/SafE: CUI01106.1, CUI01107.1, dus_2, CUI01109.1, CUI01110.1
Mostly uncharacterized, incl. EamA domain, and Protein of unknown function DUF900, hydrolase-like: yedA_1, yedA_2, CUH97978.1, CUH97979.1, CUH98161.1, CUH98163.1, CUH98996.1, CUH98997.1, CUH98998.1, CUH99001.1, CUH99009.1, CUH99011.1, CUH99012.1, CUH99013.1, CUH99016.1, CUH99018.1, CUH99021.1, CUH99022.1, CUH99146.1, CUH99147.1, hspQ, CUH99347.1, CUH99348.1, CUH99603.1, yciB, CUH99746.1, CUH99747.1, CUH99748.1, nahD_2, CUH99928.1, nahD_3, CUI01360.1, CUI01363.1, CUI01401.1, CUI01402.1, rhtC
Mixed, incl. EamA domain, and Protein of unknown function DUF900, hydrolase-like: yedA_1, yedA_2, CUH97978.1, CUH97979.1, CUH98161.1, CUH98163.1, CUH98996.1, CUH98997.1, CUH98998.1, CUH99001.1, CUH99021.1, CUH99022.1, CUH99146.1, CUH99147.1, hspQ, CUH99347.1, CUH99348.1, CUH99603.1, yciB, CUH99746.1, CUH99747.1, CUH99748.1, nahD_2, CUH99928.1, nahD_3, CUI01360.1, CUI01363.1, CUI01401.1, CUI01402.1, rhtC
DNA-directed DNA polymerase activity: holB, CUH98036.1, dnaX, CUH99128.1, dnaN, dnaE2_1, CUH99262.1, dnaE2_2, dnaE1, dnaQ, CUI02148.1
Mixed, incl. Protein of unknown function DUF900, hydrolase-like, and HCCA isomerase/glutathione S-transferase kappa: CUH98161.1, CUH98163.1, CUH98996.1, CUH98997.1, CUH98998.1, CUH99001.1, CUH99021.1, CUH99022.1, CUH99347.1, CUH99348.1, CUH99747.1, CUH99748.1, nahD_2, CUH99928.1, nahD_3, CUI01360.1, CUI01363.1
Mixed, incl. HCCA isomerase/glutathione S-transferase kappa, and Hydrolase activity, acting on ether bonds: CUH98996.1, CUH98997.1, CUH98998.1, CUH99001.1, CUH99021.1, CUH99022.1, CUH99747.1, CUH99748.1, nahD_2, CUH99928.1, nahD_3
Mixed, incl. Hydrolase activity, acting on ether bonds, and Fatty acid hydroxylase: CUH98996.1, CUH98997.1, CUH98998.1, CUH99001.1, CUH99747.1, CUH99748.1
